Organism: Solanum lycopersicum
Source: MapMan bin assignment (MapMan store resource 539)

Genes assigned to this bin (1):
- LOC101251196 (DNA-directed RNA polymerases I, II, and III subunit RPABC5)

MapMan bin: RNA biosynthesis > DNA-dependent RNA polymerase complexes > RNA polymerase I/II/III/IV/V shared components > subunit NRP-ABCDE10
Identifier: 15.1.6.3
Parent bin: RNA biosynthesis > DNA-dependent RNA polymerase complexes > RNA polymerase I/II/III/IV/V shared components
